One subsystem of 16bestgem Pylaiella littoralis, a genome-scale metabolic model of Pylaiella littoralis: 3 reactions and 33 genes.

- ATP + AMP <=> 2 ADP in the cytosol. ATP:AMP phosphotransferase, encoded by (P_littoralis_Contig9_85_3) or (P_littoralis_Contig711_3_1) or (P_littoralis_Contig58_142_2 and P_littoralis_Contig58_143_1) or (P_littoralis_Contig96_68_4) or (P_littoralis_Contig482_28_11) or (P_littoralis_Contig153_28_1) or (P_littoralis_Contig95_100_3) or (P_littoralis_Contig637_23_3) or (P_littoralis_Contig187_42_2 and P_littoralis_Contig194_61_1) or (P_littoralis_Contig10_13_4) or (P_littoralis_Contig58_143_1) or (P_littoralis_Contig1182_12_1) or (P_littoralis_Contig34_36_1) or (P_littoralis_Contig102_35_1) or (P_littoralis_Contig651_4_2) or (P_littoralis_Contig15_217_27) or (P_littoralis_Contig58_142_2) or (P_littoralis_Contig2_470_3) or (P_littoralis_Contig187_42_2) or (P_littoralis_Contig2_178_2) or (P_littoralis_Contig122_2_2) or (P_littoralis_Contig9_86_2) or (P_littoralis_Contig319_4_3 and P_littoralis_Contig1232_14_4 and P_littoralis_Contig12_2_1) or (P_littoralis_Contig467_1_2) or (P_littoralis_Contig194_61_1) or (P_littoralis_Contig10_144_2) or (P_littoralis_Contig49_103_12) or (P_littoralis_Contig232_50_1).
- IMP + L-aspartate + GTP => N6-(1,2-dicarboxyethyl)AMP + phosphate + GDP + 2 H+ in the cytosol. IMP:L-aspartate ligase (GDP-forming), encoded by P_littoralis_Contig387_65_1.
- N6-(1,2-dicarboxyethyl)AMP => AMP + fumarate in the cytosol. N6-(1,2-Dicarboxyethyl)AMP AMP-lyase, encoded by (P_littoralis_Contig9_197_1) or (P_littoralis_Contig292_30_3) or (P_littoralis_Contig9_203_10) or (P_littoralis_Contig490_6_1).

Subsystem: adenosine ribonucleotides de novo biosynthesis